Pathway: Fatty acid biosynthesis - Pseudoalteromonas issachenkonii
KEGG pathway pia00061
Organism: Pseudoalteromonas issachenkonii (Prokaryotes > Bacteria > other Gammaproteobacteria > Pseudoalteromonas)
The steps and any description are KEGG's general ones. This genome's genes are matched to them by orthology.
Only part of this genome's gene assignments is listed here.
Class: Metabolism > Lipid metabolism

[Fatty acid biosynthesis, elongation (module M00083, complete in this genome)]
Step 1: Acetyl-[acyl-carrier protein] + Malonyl-[acyl-carrier protein] => Acetoacetyl-[acp]. Reaction R04355.
Step 2: Acetoacetyl-[acp] <=> (3R)-3-Hydroxybutanoyl-[acyl-carrier protein]. Reaction R04533.
Step 3: (3R)-3-Hydroxybutanoyl-[acyl-carrier protein] <=> But-2-enoyl-[acyl-carrier protein]. (3R)-3-Hydroxybutanoyl-[acyl-carrier protein] <=> But-2-enoyl-[acyl-carrier protein] + H2O (R04428, EC 4.2.1.59). Catalysed by 3-hydroxyacyl-[acyl-carrier protein] dehydratase / trans-2-decenoyl-[acyl-carrier protein] isomerase: PI2015_1474.
Step 4: But-2-enoyl-[acyl-carrier protein] <=> Butyryl-[acp]. Butyryl-[acp] + NAD+ <=> But-2-enoyl-[acyl-carrier protein] + NADH + H+ (R04429, EC 1.3.1.9). Catalysed by enoyl-[acyl-carrier protein] reductase / trans-2-enoyl-CoA reductase (NAD+): PI2015_0825.
Step 5: Butyryl-[acp] + Malonyl-[acyl-carrier protein] => 3-Oxohexanoyl-[acp]. Reaction R04952.
Step 6: 3-Oxohexanoyl-[acp] <=> (3R)-3-Hydroxyhexanoyl-[acyl-carrier protein]. Reaction R04953.
Step 7: (3R)-3-Hydroxyhexanoyl-[acyl-carrier protein] <=> trans-Hex-2-enoyl-[acp]. (3R)-3-Hydroxyhexanoyl-[acyl-carrier protein] <=> trans-Hex-2-enoyl-[acp] + H2O (R04954, EC 4.2.1.59). Catalysed by 3-hydroxyacyl-[acyl-carrier protein] dehydratase / trans-2-decenoyl-[acyl-carrier protein] isomerase: PI2015_1474.
Step 8: trans-Hex-2-enoyl-[acp] <=> Hexanoyl-[acp]. Hexanoyl-[acp] + NAD+ <=> trans-Hex-2-enoyl-[acp] + NADH + H+ (R04955, EC 1.3.1.9). Catalysed by enoyl-[acyl-carrier protein] reductase / trans-2-enoyl-CoA reductase (NAD+): PI2015_0825.
Step 9: Hexanoyl-[acp] + Malonyl-[acyl-carrier protein] => 3-Oxooctanoyl-[acp]. Reaction R04957.
Step 10: 3-Oxooctanoyl-[acp] <=> (3R)-3-Hydroxyoctanoyl-[acyl-carrier protein]. Reaction R04536.
Step 11: (3R)-3-Hydroxyoctanoyl-[acyl-carrier protein] <=> trans-Oct-2-enoyl-[acp]. (3R)-3-Hydroxyoctanoyl-[acyl-carrier protein] <=> trans-Oct-2-enoyl-[acp] + H2O (R04537, EC 4.2.1.59). Catalysed by 3-hydroxyacyl-[acyl-carrier protein] dehydratase / trans-2-decenoyl-[acyl-carrier protein] isomerase: PI2015_1474.
Step 12: trans-Oct-2-enoyl-[acp] <=> Octanoyl-[acp]. Octanoyl-[acp] + NAD+ <=> trans-Oct-2-enoyl-[acp] + NADH + H+ (R04958, EC 1.3.1.9). Catalysed by enoyl-[acyl-carrier protein] reductase / trans-2-enoyl-CoA reductase (NAD+): PI2015_0825.
Step 13: Octanoyl-[acp] + Malonyl-[acyl-carrier protein] => 3-Oxodecanoyl-[acp]. Reaction R04960.
Step 14: 3-Oxodecanoyl-[acp] <=> (3R)-3-Hydroxydecanoyl-[acyl-carrier protein]. Reaction R04534.
Step 15: (3R)-3-Hydroxydecanoyl-[acyl-carrier protein] <=> trans-Dec-2-enoyl-[acp]. (3R)-3-Hydroxydecanoyl-[acyl-carrier protein] <=> trans-Dec-2-enoyl-[acp] + H2O (R04535, EC 4.2.1.59). Catalysed by 3-hydroxyacyl-[acyl-carrier protein] dehydratase / trans-2-decenoyl-[acyl-carrier protein] isomerase: PI2015_1474.
Step 16: trans-Dec-2-enoyl-[acp] <=> Decanoyl-[acp]. Decanoyl-[acp] + NAD+ <=> trans-Dec-2-enoyl-[acp] + NADH + H+ (R04961, EC 1.3.1.9). Catalysed by enoyl-[acyl-carrier protein] reductase / trans-2-enoyl-CoA reductase (NAD+): PI2015_0825.
Step 17: Decanoyl-[acp] + Malonyl-[acyl-carrier protein] => 3-Oxododecanoyl-[acp]. Reaction R04963.
Step 18: 3-Oxododecanoyl-[acp] <=> (3R)-3-Hydroxydodecanoyl-[acyl-carrier protein]. Reaction R04964.
Step 19: (3R)-3-Hydroxydodecanoyl-[acyl-carrier protein] <=> trans-Dodec-2-enoyl-[acp]. (3R)-3-Hydroxydodecanoyl-[acyl-carrier protein] <=> trans-Dodec-2-enoyl-[acp] + H2O (R04965, EC 4.2.1.59). Catalysed by 3-hydroxyacyl-[acyl-carrier protein] dehydratase / trans-2-decenoyl-[acyl-carrier protein] isomerase: PI2015_1474.
Step 20: trans-Dodec-2-enoyl-[acp] <=> Dodecanoyl-[acyl-carrier protein]. Dodecanoyl-[acyl-carrier protein] + NAD+ <=> trans-Dodec-2-enoyl-[acp] + NADH + H+ (R04724, EC 1.3.1.9). Catalysed by enoyl-[acyl-carrier protein] reductase / trans-2-enoyl-CoA reductase (NAD+): PI2015_0825.
Step 21: Dodecanoyl-[acyl-carrier protein] + Malonyl-[acyl-carrier protein] => 3-Oxotetradecanoyl-[acp]. Reaction R04726.
Step 22: 3-Oxotetradecanoyl-[acp] <=> (3R)-3-Hydroxytetradecanoyl-[acyl-carrier protein]. Reaction R04566.
Step 23: (3R)-3-Hydroxytetradecanoyl-[acyl-carrier protein] <=> trans-Tetradec-2-enoyl-[acp]. (3R)-3-Hydroxytetradecanoyl-[acyl-carrier protein] <=> trans-Tetradec-2-enoyl-[acp] + H2O (R04568, EC 4.2.1.59). Catalysed by 3-hydroxyacyl-[acyl-carrier protein] dehydratase / trans-2-decenoyl-[acyl-carrier protein] isomerase: PI2015_1474.
Step 24: trans-Tetradec-2-enoyl-[acp] <=> Tetradecanoyl-[acp]. Tetradecanoyl-[acp] + NAD+ <=> trans-Tetradec-2-enoyl-[acp] + NADH + H+ (R04966, EC 1.3.1.9). Catalysed by enoyl-[acyl-carrier protein] reductase / trans-2-enoyl-CoA reductase (NAD+): PI2015_0825.
Step 25: Tetradecanoyl-[acp] + Malonyl-[acyl-carrier protein] => 3-Oxohexadecanoyl-[acp]. Reaction R04968.
Step 26: 3-Oxohexadecanoyl-[acp] <=> (3R)-3-Hydroxypalmitoyl-[acyl-carrier protein]. Reaction R04543.
Step 27: (3R)-3-Hydroxypalmitoyl-[acyl-carrier protein] <=> trans-Hexadec-2-enoyl-[acp]. (3R)-3-Hydroxypalmitoyl-[acyl-carrier protein] <=> trans-Hexadec-2-enoyl-[acp] + H2O (R04544, EC 4.2.1.59). Catalysed by 3-hydroxyacyl-[acyl-carrier protein] dehydratase / trans-2-decenoyl-[acyl-carrier protein] isomerase: PI2015_1474.
Step 28: trans-Hexadec-2-enoyl-[acp] <=> Hexadecanoyl-[acp]. Hexadecanoyl-[acp] + NAD+ <=> trans-Hexadec-2-enoyl-[acp] + NADH + H+ (R04969, EC 1.3.1.9). Catalysed by enoyl-[acyl-carrier protein] reductase / trans-2-enoyl-CoA reductase (NAD+): PI2015_0825.

[Further reactions]
Acetyl-CoA <=> Malonyl-CoA. ATP + Acetyl-CoA + HCO3- <=> ADP + Orthophosphate + Malonyl-CoA (R00742, EC 6.4.1.2). Catalysed by acetyl-CoA carboxylase carboxyl transferase subunit beta: PI2015_2091.
Acetyl-CoA + Malonyl-[acyl-carrier protein] => Acetoacetyl-[acp]. Acetyl-CoA + Malonyl-[acyl-carrier protein] <=> Acetoacetyl-[acp] + CoA + CO2 (R10707, EC 2.3.1.180). Catalysed by 3-oxoacyl-[acyl-carrier-protein] synthase III: PI2015_3400.
Hexadecanoic acid => Palmitoyl-CoA. ATP + Hexadecanoic acid + CoA <=> AMP + Palmitoyl-CoA + Diphosphate (R01280, EC 6.2.1.3). Catalysed by long-chain-fatty-acid---CoA ligase: PI2015_3594.
(3R)-3-Hydroxyacyl-[acyl-carrier protein] <=> trans-2,3-Dehydroacyl-[acyl-carrier protein]. (3R)-3-Hydroxyacyl-[acyl-carrier protein] <=> trans-2,3-Dehydroacyl-[acyl-carrier protein] + H2O (R10208, EC 4.2.1.59). Catalysed by 3-hydroxyacyl-[acyl-carrier protein] dehydratase / trans-2-decenoyl-[acyl-carrier protein] isomerase: PI2015_1474.
trans-2,3-Dehydroacyl-[acyl-carrier protein] <=> Acyl-[acyl-carrier protein]. Acyl-[acyl-carrier protein] + NAD+ <=> trans-2,3-Dehydroacyl-[acyl-carrier protein] + NADH + H+ (R01403, EC 1.3.1.9). Catalysed by enoyl-[acyl-carrier protein] reductase / trans-2-enoyl-CoA reductase (NAD+): PI2015_0825.
trans-Dec-2-enoyl-[acp] <=> cis-Dec-3-enoyl-[acp] (R07639, EC 5.3.3.14). Catalysed by 3-hydroxyacyl-[acyl-carrier protein] dehydratase / trans-2-decenoyl-[acyl-carrier protein] isomerase: PI2015_1474.
Long-chain fatty acid => Long-chain acyl-CoA. ATP + Long-chain fatty acid + CoA <=> AMP + Diphosphate + Long-chain acyl-CoA (R00390, EC 6.2.1.3). Catalysed by long-chain-fatty-acid---CoA ligase: PI2015_3594.

[Modules complete in this genome]
beta-Oxidation, acyl-CoA synthesis (M00086)
Fatty acid biosynthesis, elongation (M00083)
